Organism: Rattus norvegicus (translated from human by orthology)

Regulation collected from pathway and interaction resources:
B0BMU5 induces transcription of [this gene product] [ExTRI, NTNU.Curated; PMID 20505756]
Foxp3 regulates transcription of [this gene product] [HTRIdb; PMID 20554955]
Binding partners, no direction known: A0A8I5ZMG5 [HINT, IntAct, SPIKE; PMID 26496610, 33961781, 17332741]; A0A8I6AEB9 [HINT, IntAct, Lit-BM-17; PMID 23523425, 33961781, 32296183, 19636380, 20601937, 22325352, 27705803]; A6ISF6 [HINT, HPRD, Lit-BM-17, SPIKE; PMID 33961781, 9121482, 15563468, 16189514, 16713569]; Bmi1 [HINT, HPRD, IntAct, Lit-BM-17; PMID 23523425, 33961781, 9009205, 9121482, 15563468, 19636380, 20601937, 22325352, 27647897, 27705803, 9199346]; Hspa8 [HPRD, SPIKE; PMID 16169070]; Rnf2 [HINT, HPRD; PMID 18650381, 26496610, 33961781, 12183370]; Sfmbt1 [HPRD, SPIKE; PMID 16189514]; Sfmbt2 [HINT, IntAct; PMID 33961781, 32296183]; Ube2i [HPRD, SPIKE; PMID 16189514, 16713569]

Target: Phc1
Identifier: A0A8I6AHM8